# Protein translocation > mitochondrion > inner mitochondrion membrane TIM translocation system > component Tim44

Organism: Cenchrus purpureus
Source: MapMan bin assignment (PLAZA 5.0)

Genes assigned to this bin (2):
- GWHGAORA020088
- GWHGAORA050524

Identifier: 23.2.3.3
Parent bin: Protein translocation > mitochondrion > inner mitochondrion membrane TIM translocation system
